L-phenylalanine degradation in Pseudomonas kribbensis

Class: Amino-acid degradation. Proteins placed by automatic annotation (unreviewed entries).

Sub-pathway: acetoacetate and fumarate from L-phenylalanine
Step 1 of 6: phenylalanine 4-monooxygenase (EC 1.14.16.1). Genes: DLD99_08245 (A0A345RME6)
  (6R)-L-erythro-5,6,7,8-tetrahydrobiopterin + L-phenylalanine + O2 = (4aS,6R)-4a-hydroxy-L-erythro-5,6,7,8-tetrahydrobiopterin + L-tyrosine [RHEA:20273]
Step 4 of 6: homogentisate 1,2-dioxygenase (EC 1.13.11.5). Genes: hmgA (DLD99_04950, A0A345RKM3)
  homogentisate + O2 = 4-maleylacetoacetate + H(+) [RHEA:15449]

Not placed at a step:
Other members. Genes: fahA (DLD99_04955, A0A345RKM4)
